One subsystem of Path2Models BMID000000141470, a genome-scale metabolic model of Gibberella zeae (strain PH-1 / ATCC MYA-4620 / FGSC 9075 / NRRL 31084): 2 reactions and 4 genes.
The model assigns no subsystems; reactions are grouped by the KEGG pathway of their KEGG reaction, so a group may be only a fragment of its pathway. Arrows are two-way because the pipeline did not curate directions.

1. Trihexosylceramide N-acetylhexosaminohydrolase, EC 3.2.1.52
   H2O + N-acetyl-beta-D-galactosaminyl-(1->3)-alpha-D-galactosyl-(1->4)-beta-D-galactosyl-(1->4)-beta-D-glucosyl-(1<->1)-ceramide <-> N-acetyl-D-galactosamine + alpha-D-galactosyl-(1->4)-beta-D-galactosyl-(1->4)-D-glucosyl-(1<->1)-ceramide  (intracellular)
   Genes: FG01283_1

2. Trihexosylceramide galactohydrolase, EC 3.2.1.22, 3.2.1.47
   lactosyl-N-acylsphingosine + D-galactopyranose <-> H2O + alpha-D-galactosyl-(1->4)-beta-D-galactosyl-(1->4)-D-glucosyl-(1<->1)-ceramide  (intracellular)
   Genes: FG00068_1 or FG01803_1 or FG02059_1

Genes: FG01283_1, FG00068_1, FG01803_1, FG02059_1

Subsystem: Glycosphingolipid biosynthesis - globo series